Organism: Pan troglodytes

Receptors in cell-cell communication lists:
1. ITGA4: listed by ConnectomeDB2025; inferred from the human pair; PMID 16105980, 16917498, 29440144
2. ITGA5: listed by ConnectomeDB2025; inferred from the human pair; PMID 16917498, 29440144
3. ITGAM: listed by ConnectomeDB2025; inferred from the human pair; PMID 16105980, 30869196
4. ITGB1: listed by ConnectomeDB2025; inferred from the human pair; PMID 16917498, 29440144
5. ITGB2: listed by ConnectomeDB2025; inferred from the human pair; PMID 16105980

Ligand: SPON2